One subsystem of EMBL GEMs Streptococcus orisratti DSM 15617, a genome-scale metabolic model of Streptococcus orisratti DSM 15617: 4 reactions and 4 genes.
The model file names no subsystems; reactions are grouped by the subsystem or pathway that their identifiers have in BiGG, VMH, KEGG or MetaCyc, so a group may be only a fragment of its pathway.

- ATP + L-Glutamate + Ammonium → ADP + L-Glutamine + H+ + Phosphate in the cytosol. Glutamine synthetase (EC 6.3.1.2), encoded by glnA [WP_018376500_1].
- 2-Oxoglutarate + L-Glutamine + H+ + NADH → 2 L-Glutamate + NAD+ in the cytosol. Glutamate synthase  NADH2 (EC 1.4.1.14), encoded by A3I7_RS0111605 [WP_018376908_1].
- L-Glutamate + H2O + NADP+ ⇌ 2-Oxoglutarate + H+ + NADPH + Ammonium in the cytosol. Glutamate dehydrogenase (NADP) (EC 1.4.1.4), encoded by gdhA [WP_018375102_1].
- 2-Oxoglutarate + L-Glutamine + H+ + NADPH → 2 L-Glutamate + NADP+ in the cytosol. Glutamate synthase (NADPH) (EC 1.4.1.13), encoded by A3I7_RS0111605 [WP_018376908_1] and gltB [WP_018376909_1].

Subsystem: Glutamate metabolism